Carbohydrates and related molecules in Bradyrhizobium erythrophlei GAS478
Subsystem of EMBL GEMs Bradyrhizobium erythrophlei GAS478, a genome-scale metabolic model of Bradyrhizobium erythrophlei GAS478. It holds 9 reactions and 7 genes.
The model file names no subsystems; reactions are grouped by the subsystem or pathway that their identifiers have in BiGG, VMH, KEGG or MetaCyc, so a group may be only a fragment of its pathway.

reaction | equation | compartment | EC | gene rule | PMID
Aldehyde dehydrogenase  propanal  NAD | H2O + NAD+ + Propanal → 2 H+ + NADH + Propionate (n-C3:0) | cytosol | - | WP_074278114.1 | -
Aldehyde dehydrogenase  aminoacetaldehyde  NAD | H2O + NAD+ + Aminoacetaldehyde → Glycine + H+ + NADH | cytosol | - | WP_074278114.1 | -
Aldehyde dehydrogenase  hexanal  NAD | H2O + NAD+ + Hexanal → 2 H+ + Hexanoate (n-C6:0) + NADH | cytosol | 1.2.1.3, 1.2.1.36, 1.2.1.48 | WP_074278114.1 | -
FORAMD | H2O + Formamide → Formate + Ammonium | cytosol | 3.5.1.49 | WP_074271525.1 or WP_074279965.1 | -
Galactarate dehydratase | D Galactarate → H2O + 5 Dehydro 4 deoxy D glucarate | cytosol | 4.2.1.42 | WP_074280797.1 | -
5 dehydro 4 deoxyglucarate aldolase | 5 Dehydro 4 deoxy D glucarate → Pyruvate + 2 Hydroxy 3 oxopropanoate | cytosol | 4.1.2.20 | - | -
2 hydroxy 3 oxopropionate reductase  NAD | (R)-Glycerate + NAD+ ⇌ H+ + NADH + 2 Hydroxy 3 oxopropanoate | cytosol | 1.1.1, 1.1.1.60 | WP_074281089.1 | -
Maltodextrin glucosidase  dextrin | 2 H2O + Dextrin → 2 D-Glucose | cytosol | - | WP_074272518.1 | -
Tartrate decarboxylase | H+ + L-tartrate → CO2 + (R)-Glycerate | cytosol | 4.1.1.73 | WP_074271026.1 | -